Methylglyoxal Metabolism in Pseudohaliea rubra DSM 19751
Subsystem of EMBL GEMs Pseudohaliea rubra DSM 19751, a genome-scale metabolic model of Pseudohaliea rubra DSM 19751. It holds 5 reactions and 5 genes.
The model file names no subsystems; reactions are grouped by the subsystem or pathway that their identifiers have in BiGG, VMH, KEGG or MetaCyc, so a group may be only a fragment of its pathway.

1. Lacaldehyde reductase (R-propane-1,2-diol forming) (LCARR), EC 1.1.1.77
   H+ + D-Lactaldehyde + NADH <-> (R)-Propane-1,2-diol + NAD+  (cytosol)
   Genes: WP_035514604.1

2. Methylglyoxal synthase (MGSA), EC 4.2.3.3
   Dihydroxyacetone phosphate -> Methylglyoxal + Phosphate  (cytosol)
   Genes: none (spontaneous)

3. Aldose reductase (methylglyoxal) (ALR2), EC 1.1.1.-
   H+ + Methylglyoxal + NADPH -> Acetol + NADP+  (cytosol)
   Genes: WP_035516384.1

4. Lactoylglutathione lyase (LGTHL), EC 4.4.1.5
   Reduced glutathione + Methylglyoxal -> (R)-S-Lactoylglutathione  (cytosol)
   Genes: WP_035517531.1

5. Hydroxyacylglutathione hydrolase (GLYOX), EC 3.1.2.6
   H2O + (R)-S-Lactoylglutathione -> Reduced glutathione + H+ + D-Lactate  (cytosol)
   Genes: WP_035513510.1 or WP_035513580.1